Fatty acid beta-oxidation in Lysinibacillus telephonicus

Class: Lipid metabolism. Proteins placed by automatic annotation (unreviewed entries).

Member: 3-hydroxyacyl-CoA dehydrogenase (EC 1.1.1.35). Genes: EKG35_09930 (A0A431UTP5)
  a (3S)-3-hydroxyacyl-CoA + NAD(+) = a 3-oxoacyl-CoA + NADH + H(+) [RHEA:22432]
